Sterol biosynthesis in Amborella trichopoda

Class: Steroid biosynthesis. Proteins placed by automatic annotation (unreviewed entries).

Member: 24-methylenesterol C-methyltransferase (EC 2.1.1.143). Genes: AMTR_s00001p00143940 (W1NLA0)
  24-methylidenelophenol + S-adenosyl-L-methionine = (Z)-24-ethylidenelophenol + S-adenosyl-L-homocysteine + H(+) [RHEA:21044]
Other members. Genes: AMTR_s00103p00095210 (W1NZQ4), AMTR_s00103p00097030 (W1P1M3)
